Biosynthesis of various plant secondary metabolites - Roseivivax sp. THAF197b
KEGG pathway rot00999
Organism: Roseivivax sp. THAF197b (Prokaryotes > Bacteria > Alphaproteobacteria > Roseivivax)
Derived from the reference map by orthology, which does not show that the pathway is active here.
Class: Metabolism > Biosynthesis of other secondary metabolites

Reactions
- L-Methionine => S-Adenosyl-L-methionine. Orthophosphate + Diphosphate + S-Adenosyl-L-methionine <=> ATP + L-Methionine + H2O (R00177, EC 2.5.1.6). Catalysed by S-adenosylmethionine synthetase: metK (FIV09_02485).
- cis-beta-D-Glucosyl-2-hydroxycinnamate => cis-2-Hydroxycinnamate. cis-beta-D-Glucosyl-2-hydroxycinnamate + H2O <=> cis-2-Hydroxycinnamate + D-Glucose (R04998, EC 3.2.1.21). Catalysed by beta-glucosidase: bglB (FIV09_06390).
- 3-Dehydroshikimate => 3,5-Dehydroshikimate. 3-Dehydroshikimate + NADP+ <=> 3,5-Dehydroshikimate + NADPH + H+ (R12885, EC 1.1.1.25). Catalysed by shikimate dehydrogenase: aroE2 (FIV09_17965).

Compounds on the reference map, across all species
S-Adenosyl-L-methionine; Acetyl-CoA; Oxaloacetate; L-Aspartate; L-Methionine; Phosphoenolpyruvate; L-Tryptophan; L-Phenylalanine; L-Tyrosine; Malonyl-CoA; Anthranilate; Agmatine; p-Coumaroyl-CoA; Chorismate; Prephenate; Caffeoyl-CoA; Geranylgeranyl diphosphate; Feruloyl-CoA; trans-Cinnamate; trans,trans-Farnesyl diphosphate; Indole; Shikimate; Coniferyl alcohol; Squalene; Bergaptol; Xanthotoxol; (S)-2,3-Epoxysqualene; 1-O-Galloyl-beta-D-glucose; 3-(2-Hydroxyphenyl)propanoate; Gallate; Scopolin; Bergapten; Scopoletin; trans-2-Hydroxycinnamate; Xanthotoxin; Isopimpinellin; Dihydrocoumarin; 3-Dehydroshikimate; 5-Hydroxyxanthotoxin; Indoleglycerol phosphate; p-Coumaroylagmatine; Pentagalloylglucose; DIMBOA-glucoside; trans-beta-D-Glucosyl-2-hydroxycinnamate; Nicotianamine; (+)-Pinoresinol; cis-2-Hydroxycinnamate; cis-beta-D-Glucosyl-2-hydroxycinnamate; Coumarin; Zeaxanthin; Dronabinol; Cannabidiol; Gramine; Hordatine A; Hordatine B; Crocetin; Crocin; beta-Amyrin; Echinocystic acid; Ginsenoside Rg1; Quillaic acid; Angelicin; Esculetin; Fraxetin; Marmesin; Psoralen; Scoparone; Umbelliferone; Deoxypodophyllotoxin; Dihydroanhydropodorhizol; Lariciresinol; Matairesinol; Cannabidiolic acid; Podophyllotoxin; 3-Hydroxyindolin-2-one; Indolin-2-one; 2'-Deoxymugineic acid; 3''-Deamino-3''-oxonicotianamine; Mugineic acid; 3-Epihydroxymugineic acid; 3-Epihydroxy-2'-deoxymugineic acid; HBOA; DIBOA; DIBOA-glucoside; Picrocrocin; Safranal; Oleanolic acid; trans-Crocetin (beta-D-glucosyl) (beta-D-gentibiosyl) ester; TRIBOA-glucoside; Isoscopoletin; Osthenol; Demethylsuberosin; Secoisolariciresinol; Feruloylagmatine; (+)-Columbianetin; Crocetin dialdehyde; (3S)-3-Hydroxycyclocitral; Dammarenediol-II; beta-D-Glucosyl crocetin; Bis(beta-D-glucosyl) crocetin; beta-D-Gentiobiosyl crocetin; Cannabigerolate; 3,5,7-Trioxododecanoyl-CoA; 2,4-Dihydroxy-6-pentylbenzoate; (-)-Lariciresinol; (-)-Pinoresinol; (+)-Secoisolariciresinol; Ginsenoside Rb1; Protopanaxadiol; Protopanaxatriol; Ginsenoside Rd; Ginsenoside Rg3; Ginsenoside F2; Ginsenoside F1; beta-Citraurin; Bursehernin; (-)-5'-Demethylyatein; Pluviatolide; 6-Hydroxyferuloyl-CoA; 3-(Aminomethyl)indole; (1H-Indol-3-yl)-N-methylmethanamine; Delta9-Tetrahydrocannabinolate; Sideretin; 2,4-Dihydroxycinnamoyl-CoA; Ginsenoside C-K; (20S)-Ginsenoside Rh2; Ginsenoside Rh1; Bergamottin; Epoxybergamottin; 6',7'-Dihydroxybergamottin; 3,5-Dehydroshikimate; 5,8-Dihydroxypsoralen; 8-Hydroxybergapten; 6,7,8-Trihydroxycoumarin; Quillaic acid 3-O-beta-D-glucuronide; Quillaic acid 3-O-beta-D-galactosyl-1,2-beta-D-glucuronide; Quillaic acid 3-O-beta-D-xylosyl-1,3-(beta-D-galactosyl-1,2)-beta-D-glucuronide; Quillaic acid 3-O-alpha-L-rhamnosyl-1,3-(beta-D-galactosyl-1,2)-beta-D-glucuronide; Quillaic acid 3-O-beta-D-xylosyl-1,3-(beta-D-galactosyl-1,2)-beta-D-glucuronide-28-O-beta-D-fucoside; Quillaic acid 3-O-alpha-L-rhamnosyl-1,3-(beta-D-galactosyl-1,2)-beta-D-glucuronide-28-O-beta-D-fucoside; Quillaic acid 3-O-beta-D-xylosyl-1,3-(beta-D-galactosyl-1,2)-beta-D-glucuronide-28-O-alpha-L-rhamnosyl-1,2-beta-D-fucoside; Quillaic acid 3-O-alpha-L-rhamnosyl-1,3-(beta-D-galactosyl-1,2)-beta-D-glucuronide-28-O-alpha-L-rhamnosyl-1,2-beta-D-fucoside; Quillaic acid 3-O-beta-D-xylosyl-1,3-(beta-D-galactosyl-1,2)-beta-D-glucuronide-28-O-beta-D-xylosyl-1,4-alpha-L-rhamnosyl-1,2-beta-D-fucoside; Quillaic acid 3-O-alpha-L-rhamnosyl-1,3-(beta-D-galactosyl-1,2)-beta-D-glucuronide-28-O-beta-D-xylosyl-1,4-alpha-L-rhamnosyl-1,2-beta-D-fucoside; Quillaic acid 3-O-beta-D-xylosyl-1,3-(beta-D-galactosyl-1,2)-beta-D-glucuronide-28-O-beta-D-xylosyl-1,3-beta-D-xylosyl-1,4-alpha-L-rhamnosyl-1,2-beta-D-fucoside; Quillaic acid 3-O-alpha-L-rhamnosyl-1,3-(beta-D-galactosyl-1,2)-beta-D-glucuronide-28-O-beta-D-xylosyl-1,3-beta-D-xylosyl-1,4-alpha-L-rhamnosyl-1,2-beta-D-fucoside; Quillaic acid 3-O-beta-D-xylosyl-1,3-(beta-D-galactosyl-1,2)-beta-D-glucuronide-28-O-beta-D-apiosyl-1,3-beta-D-xylosyl-1,4-alpha-L-rhamnosyl-1,2-beta-D-fucoside; Quillaic acid 3-O-alpha-L-rhamnosyl-1,3-(beta-D-galactosyl-1,2)-beta-D-glucuronide-28-O-beta-D-apiosyl-1,3-beta-D-xylosyl-1,4-alpha-L-rhamnosyl-1,2-beta-D-fucoside; Quillaic acid 3-O-beta-D-xylosyl-1,3-(beta-D-galactosyl-1,2)-beta-D-glucuronide 28-O-beta-D-apiosyl-1,3-beta-D-xylosyl-1,4-(beta-D-glucosyl-1,3)-alpha-L-rhamnosyl-1,2-(alpha-L-rhamnosyl-1,3)-4-O-acetyl-beta-D-fucoside

Related pathways
- Glycolysis / Gluconeogenesis; Citrate cycle (TCA cycle); Cysteine and methionine metabolism; Phenylalanine, tyrosine and tryptophan biosynthesis; Terpenoid backbone biosynthesis
